Terpenoid backbone biosynthesis in Citrobacter sp KTE151
Subsystem of AGORA2 Citrobacter sp KTE151, a genome-scale metabolic model of Citrobacter sp KTE151, version 2.01. It holds 15 reactions and 9 genes.

1. 1-deoxy-D-xylulose 5-phosphate synthase, EC 4.1.3.37
   Glyceraldehyde 3-phosphate + proton + Pyruvate → Carbon dioxide + 1-deoxy-D-xylulose 5-phosphate  (cytosol)
   Genes: WC7_RS19915
   MetaNetX MNXR55306

2. 1-deoxy-D-xylulose reductoisomerase, reversible, EC 1.1.1.267
   1-deoxy-D-xylulose 5-phosphate + proton + Nicotinamide adenine dinucleotide phosphate - reduced ⇌ 2-C-methyl-D-erythritol 4-phosphate + Nicotinamide adenine dinucleotide phosphate  (cytosol)
   Genes: WC7_RS21350
   MetaNetX MNXR1818

3. 2-C-methyl-D-erythritol 4-phosphate cytidylyltransferase, EC 2.7.7.60
   2-C-methyl-D-erythritol 4-phosphate + CTP + proton → 4-(cytidine 5-diphospho)-2-C-methyl-D-erythritol + Diphosphate  (cytosol)
   Genes: WC7_RS07650
   MetaNetX MNXR69431

4. 4-(cytidine 5-diphospho)-2-C-methyl-D-erythritol kinase, EC 2.7.1.148
   4-(cytidine 5-diphospho)-2-C-methyl-D-erythritol + ATP → 2-phospho-4-(cytidine 5-diphospho)-2-C-methyl-D-erythritol + ADP + proton  (cytosol)
   Genes: WC7_RS12830
   MetaNetX MNXR1102

5. 2-C-methyl-D-erythritol 2,4-cyclodiphosphate synthase, EC 4.6.1.12
   2-phospho-4-(cytidine 5-diphospho)-2-C-methyl-D-erythritol → 2-C-methyl-D-erythritol 2,4-cyclodiphosphate + CMP  (cytosol)
   Genes: WC7_RS07655
   MetaNetX MNXR3474

6. 2C-methyl-D-erythritol 2,4 cyclodiphosphate dehydratase, EC 1.17.7.1
   2-C-methyl-D-erythritol 2,4-cyclodiphosphate + Nicotinamide adenine dinucleotide - reduced → 1-hydroxy-2-methyl-2-(E)-butenyl 4-diphosphate + Water + Nicotinamide adenine dinucleotide  (cytosol)
   Genes: WC7_RS08925
   MetaNetX MNXR55700

7. 1-hydroxy-2-methyl-2-(E)-butenyl 4-diphosphate reductase (dmpp), EC 1.17.1.2
   1-hydroxy-2-methyl-2-(E)-butenyl 4-diphosphate + proton + Nicotinamide adenine dinucleotide - reduced → Dimethylallyl diphosphate + Water + Nicotinamide adenine dinucleotide  (cytosol)
   Genes: WC7_RS22080
   MetaNetX MNXR68731

8. 4-hydroxy-3-methylbut-2-enyl diphosphate reductase (NADP), reversible, EC 1.17.1.2
   1-hydroxy-2-methyl-2-(E)-butenyl 4-diphosphate + proton + Nicotinamide adenine dinucleotide phosphate - reduced ⇌ Dimethylallyl diphosphate + Water + Nicotinamide adenine dinucleotide phosphate  (cytosol)
   Genes: WC7_RS22080
   MetaNetX MNXR71767

9. 1-hydroxy-2-methyl-2-(E)-butenyl 4-diphosphate reductase (ipdp), EC 1.17.1.2
   1-hydroxy-2-methyl-2-(E)-butenyl 4-diphosphate + proton + Nicotinamide adenine dinucleotide - reduced → Water + Isopentenyl diphosphate + Nicotinamide adenine dinucleotide  (cytosol)
   Genes: WC7_RS22080
   MetaNetX MNXR55660

10. geranylgeranyltranstransferase, EC 2.5.1.81
   2-trans,6-trans,10-trans-geranylgeranyl diphosphate(3-) + Isopentenyl diphosphate → all-trans-Pentaprenyl diphosphate + Diphosphate  (cytosol)
   Genes: WC7_RS04795
   MetaNetX MNXR71442

11. trans-pentaprenyltranstransferase, EC 2.5.1.90
   Isopentenyl diphosphate + all-trans-Pentaprenyl diphosphate → all-trans-Hexaprenyl diphosphate + Diphosphate  (cytosol)
   Genes: WC7_RS04795
   MetaNetX MNXR74519

12. trans-hexaprenyltranstransferase, EC 2.5.1.30
   all-trans-Hexaprenyl diphosphate + Isopentenyl diphosphate → all-trans-Heptaprenyl diphosphate + Diphosphate  (cytosol)
   Genes: WC7_RS04795
   MetaNetX MNXR69238

13. all-trans-Heptaprenyltransferase, EC 2.5.1.90
   all-trans-Heptaprenyl diphosphate + Isopentenyl diphosphate → all-trans-Octaprenyl diphosphate + Diphosphate  (cytosol)
   Genes: WC7_RS04795
   MetaNetX MNXR74518

14. isopentenyl-diphosphateNAD(P)+ oxidoreductase, EC 1.17.1.2
   1-hydroxy-2-methyl-2-(E)-butenyl 4-diphosphate + proton + Nicotinamide adenine dinucleotide phosphate - reduced → Water + Isopentenyl diphosphate + Nicotinamide adenine dinucleotide phosphate  (cytosol)
   Genes: WC7_RS22080
   MetaNetX MNXR57060

15. solanesyl-diphosphate:4-hydroxybenzoate nonaprenyltransferase
   4-hydroxybenzoate + all-trans-Nonaprenyl diphosphate; solanesyl diphosphate ⇌ Nonaprenyl-4-hydroxybenzoate + Diphosphate  (cytosol)
   Genes: WC7_RS00460

Genes: WC7_RS12830, WC7_RS22080, WC7_RS21350, WC7_RS19915, WC7_RS04795, WC7_RS08925, WC7_RS07655, WC7_RS07650, WC7_RS00460